Organism: Lacticaseibacillus paracasei ATCC 334. Proteins placed by automatic annotation (unreviewed entries).

Sub-pathway: CDP-diacylglycerol from sn-glycerol 3-phosphate
Step 3 of 3: phosphatidate cytidylyltransferase (EC 2.7.7.41). Genes: LSEI_1581 (Q038L7)
  a 1,2-diacyl-sn-glycero-3-phosphate + CTP + H(+) = a CDP-1,2-diacyl-sn-glycerol + diphosphate [RHEA:16229]

Pathway: CDP-diacylglycerol biosynthesis (phospholipid metabolism) in Lacticaseibacillus paracasei ATCC 334.
